One subsystem of EMBL GEMs Lentimicrobium saccharophilum TBC1, a genome-scale metabolic model of Lentimicrobium saccharophilum TBC1: 6 reactions and 11 genes.
The model file names no subsystems; reactions are grouped by the subsystem or pathway that their identifiers have in BiGG, VMH, KEGG or MetaCyc, so a group may be only a fragment of its pathway.

reaction | equation | compartment | EC | gene rule | PMID
Quinon:iron(III) oxidoreductase | 2 Fe3+ [extracellular space] + Ubiquinol [cytosol] => 2 Fe2+ [extracellular space] + 2 H+ [extracellular space] + Ubiquinone [cytosol] | several | - | - | -
NADH dehydrogenase | 3 H+ [cytosol] + Nicotinamide adenine dinucleotide - reduced [cytosol] + Ubiquinone [cytosol] => Nicotinamide adenine dinucleotide [cytosol] + 2 H+ [extracellular space] + Ubiquinol [cytosol] | several | - | WP_062038881.1 or WP_062039947.1 or WP_062042743.1 | -
Cytochrome b Cytochrome c electron transfer | Ferrocytochrome c C42H53FeN8O6S2 + Ferricytochrome c <=> Ferricytochrome b + Ferrocytochrome C | cytosol | - | WP_062042604.1 | -
Cytochrome b Menaquinone oxidoreductase | Menaquinol 8 [cytosol] + 2 Ferricytochrome b [cytosol] => Menaquinone 8 [cytosol] + 2 H+ [periplasm] + 2 Ferrocytochrome c C42H53FeN8O6S2 [cytosol] | several | - | WP_062037759.1 | -
Ferredoxin NADH linked hydrogenase | 3 H+ + Nicotinamide adenine dinucleotide - reduced + Ferredoxin (reduced form 4:2) => 2 H2 + Nicotinamide adenine dinucleotide + Ferredoxin (oxidized form 4:2) | cytosol | - | (WP_062038899.1 and WP_062042752.1 and WP_062042754.1) or (WP_062044871.1 and WP_062044874.1 and WP_082189703.1) | -
Ferredoxin NADPH linked hydrogenase | 2 H2 + Nicotinamide adenine dinucleotide phosphate + Ferredoxin (oxidized form 4:2) <=> 3 H+ + Nicotinamide adenine dinucleotide phosphate - reduced + Ferredoxin (reduced form 4:2) | cytosol | - | WP_062038899.1 and WP_062042752.1 and WP_062042754.1 | -

Subsystem: Energy Metabolism